Pathway: Protein processing in endoplasmic reticulum - Bradyrhizobium amphicarpaeae
KEGG pathway brq04141
Organism: Bradyrhizobium amphicarpaeae (Prokaryotes > Bacteria > Alphaproteobacteria > Bradyrhizobium)
Projected from a reference pathway through KEGG orthologs, so not all of it need apply to this organism.
Class: Genetic Information Processing > Folding, sorting and degradation

## Genes
  htpG (CIT40_03030): molecular chaperone HtpG [K04079]
  CIT40_23055: Hsp20/alpha crystallin family protein [K13993]
